A KEGG organism pathway
Organism: Gekko japonicus (Schlegel's Japanese gecko) (Eukaryotes > Animals > Reptiles > Squamata)
Projected from a reference pathway through KEGG orthologs, so not all of it need apply to this organism.

Reaction sequence 1
Step 1: Lactosylceramide => Globotriaosylceramide. UDP-D-galactose + Lactosylceramide <=> UDP + Globotriaosylceramide (R05960, EC 2.4.1.228). Catalysed by lactosylceramide 4-alpha-galactosyltransferase: A4GALT (107120303).
Step 2: Globotriaosylceramide => Globoside. UDP-N-acetyl-D-galactosamine + Globotriaosylceramide <=> UDP + Globoside (R05962, EC 2.4.1.79). Catalysed by galactosylgalactosylglucosylceramide beta-D-acetylgalactosaminyltransferase: B3GALNT1 (107107027).

Further reactions
iGb3-Cer => iGb4-Cer. UDP-N-acetyl-D-galactosamine + iGb3-Cer <=> UDP + iGb4-Cer (R11321, EC 2.4.1.79). Catalysed by galactosylgalactosylglucosylceramide beta-D-acetylgalactosaminyltransferase: B3GALNT1.
iGb4-Cer => (Gal)2 (GalNAc)2 (Glc)1 (Cer)1. UDP-N-acetyl-D-galactosamine + iGb4-Cer <=> UDP + G02977 (R11322, EC 2.4.1.88). Catalysed by globoside alpha-N-acetylgalactosaminyltransferase: GBGT1 (107124818).
Globotriaosylceramide => Lactosylceramide. H2O + Globotriaosylceramide <=> D-Galactose + Lactosylceramide (R05961, EC 3.2.1.22). Catalysed by alpha-galactosidase: GLA (107123930).
Globoside => Globotriaosylceramide. H2O + Globoside <=> N-Acetyl-D-galactosamine + Globotriaosylceramide (R05963, EC 3.2.1.52). Catalysed by hexosaminidase: HEXB (107118079), HEXA (107124051).
Globoside => Galactosylgloboside. UDP-D-galactose + Globoside <=> UDP + Galactosylgloboside (R05964, EC 2.4.1.-). Catalysed by beta-1,3-galactosyltransferase 5: 107122475.
(Gal)4 (GalNAc)1 (Glc)1 (GlcNAc)1 (Cer)1 => (Gal)4 (GalNAc)1 (Glc)1 (GlcNAc)1 (LFuc)1 (Cer)1. GDP-L-fucose + G00103 <=> GDP + G00104 (R05904, EC 2.4.1.152). Catalysed by 4-galactosyl-N-acetylglucosaminide 3-alpha-L-fucosyltransferase: FUT9 (107121221).
Galactosylgloboside => Monosialylgalactosylgloboside. CMP-N-acetylneuraminate + Galactosylgloboside <=> CMP + Monosialylgalactosylgloboside (R05967, EC 2.4.3.2). Catalysed by beta-galactoside alpha-2,3-sialyltransferase (sialyltransferase 4A): ST3GAL1 (107126269); beta-galactoside alpha-2,3-sialyltransferase (sialyltransferase 4B): ST3GAL2 (107117659).
Monosialylgalactosylgloboside => V3(NeuAc)2-Gb5Cer. Monosialylgalactosylgloboside + CMP-N-acetylneuraminate <=> V3(NeuAc)2-Gb5Cer + CMP (R13175, EC 2.4.3.8). Catalysed by alpha-N-acetylneuraminate alpha-2,8-sialyltransferase (sialyltransferase 8A): 107105667.
Galactosylgloboside => Globo-H. GDP-L-fucose + Galactosylgloboside <=> GDP + Globo-H (R05968, EC 2.4.1.69). Catalysed by galactoside 2-L-fucosyltransferase 1/2: FUT2 (107122202).
Globo-H => Globo-A. Globo-H + UDP-N-acetyl-D-galactosamine <=> Globo-A + UDP (R13171, EC 2.4.1.40). Catalysed by histo-blood group ABO system transferase: ABO (107119149), 107125123.
Globo-H => Globo-B. Globo-H + UDP-D-galactose <=> Globo-B + UDP (R13172, EC 2.4.1.37). Catalysed by histo-blood group ABO system transferase: ABO, 107125123.
Globoside => Forssman antigen. UDP-N-acetyl-D-galactosamine + Globoside <=> UDP + Forssman antigen (R05965, EC 2.4.1.88). Catalysed by globoside alpha-N-acetylgalactosaminyltransferase: GBGT1.
Forssman antigen => Globoside. H2O + Forssman antigen <=> N-Acetyl-D-galactosamine + Globoside (R05966, EC 3.2.1.49). Catalysed by alpha-N-acetylgalactosaminidase: 107109285, NAGA (107124086).
Globoside => IV4-alpha-Gal-Gb4Cer. UDP-D-galactose + Globoside <=> UDP + IV4-alpha-Gal-Gb4Cer (R11376, EC 2.4.1.228). Catalysed by lactosylceramide 4-alpha-galactosyltransferase: A4GALT.
IV4-alpha-Gal-Gb4Cer => NORint. UDP-N-acetyl-D-galactosamine + IV4-alpha-Gal-Gb4Cer <=> UDP + NORint (R11379, EC 2.4.1.79). Catalysed by galactosylgalactosylglucosylceramide beta-D-acetylgalactosaminyltransferase: B3GALNT1.
NORint => NOR2 antigen. UDP-D-galactose + NORint <=> UDP + NOR2 antigen (R11377, EC 2.4.1.228). Catalysed by lactosylceramide 4-alpha-galactosyltransferase: A4GALT.

This pathway is Glycosphingolipid biosynthesis - globo and isoglobo series - Gekko japonicus (Schlegel's Japanese gecko).
KEGG pathway gja00603
Class: Metabolism > Glycan biosynthesis and metabolism

Modules complete in this genome
Glycosphingolipid biosynthesis, globo-series, LacCer => Gb4Cer (M00068)
